L-tryptophan biosynthesis in Mycobacterium haemophilum

Class: Amino-acid biosynthesis. Proteins placed by automatic annotation (unreviewed entries).

Sub-pathway: L-tryptophan from chorismate
Step 1 of 5: anthranilate synthase (EC 4.1.3.27). Genes: trpE (ABH38_09560, A0A0I9VIE6)
  chorismate + L-glutamine = anthranilate + pyruvate + L-glutamate + H(+) [RHEA:21732]
Step 2 of 5: anthranilate phosphoribosyltransferase (EC 2.4.2.18). Genes: trpD (ABH38_12620, A0A0I9UK03)
  N-(5-phospho-beta-D-ribosyl)anthranilate + diphosphate = 5-phospho-alpha-D-ribose 1-diphosphate + anthranilate [RHEA:11768]
Step 3 of 5: phosphoribosylanthranilate isomerase (EC 5.3.1.24); 1-(5-phosphoribosyl)-5-[(5-phosphoribosylamino)methylideneamino]imidazole-4-carboxamide isomerase (EC 5.3.1.16). Genes: priA (ABH38_09530, A0A0I9UPM3)
  N-(5-phospho-beta-D-ribosyl)anthranilate = 1-(2-carboxyphenylamino)-1-deoxy-D-ribulose 5-phosphate [RHEA:21540]
  1-(5-phospho-beta-D-ribosyl)-5-[(5-phospho-beta-D-ribosylamino)methylideneamino]imidazole-4-carboxamide = 5-[(5-phospho-1-deoxy-D-ribulos-1-ylimino)methylamino]-1-(5-phospho-beta-D-ribosyl)imidazole-4-carboxamide [RHEA:15469]
Step 4 of 5: indole-3-glycerol-phosphate synthase (EC 4.1.1.48). Genes: trpC (ABH38_09570, A0A0I9UNH1)
  1-(2-carboxyphenylamino)-1-deoxy-D-ribulose 5-phosphate + H(+) = (1S,2R)-1-C-(indol-3-yl)glycerol 3-phosphate + CO2 + H2O [RHEA:23476]
Step 5 of 5: tryptophan synthase (EC 4.2.1.20). Genes: trpA (ABH38_09580, A0A0I9U7J1), trpB (ABH38_09575, A0A0I9VHU7)
  (1S,2R)-1-C-(indol-3-yl)glycerol 3-phosphate + L-serine = D-glyceraldehyde 3-phosphate + L-tryptophan + H2O [RHEA:10532]
